A KEGG organism pathway
Organism: Azospirillum humicireducens (Prokaryotes > Bacteria > Alphaproteobacteria > Azospirillum)
Projected from a reference pathway through KEGG orthologs, so not all of it need apply to this organism.

Reaction sequence 1
Step 1: Acetyl-CoA <=> Acetyl phosphate. Acetyl-CoA + Orthophosphate <=> CoA + Acetyl phosphate (R00230, EC 2.3.1.8). Catalysed by phosphate acetyltransferase: A6A40_02530.
Step 2: Acetyl phosphate <=> Acetate. ATP + Acetate <=> ADP + Acetyl phosphate (R00315, EC 2.7.2.1). Catalysed by acetate kinase: A6A40_02535.

Reaction sequence 2 (genes listed for only part of it)
Step 1: Acetyl-CoA => Pyruvate. 2 Reduced ferredoxin + Acetyl-CoA + CO2 + 2 H+ <=> 2 Oxidized ferredoxin + Pyruvate + CoA (R01196, EC 1.2.7.1). Catalysed by pyruvate-ferredoxin/flavodoxin oxidoreductase: nifJ (A6A40_30340). Alternatively: Pyruvate + CoA + Oxidized flavodoxin <=> Acetyl-CoA + CO2 + Reduced flavodoxin (R10866, EC 1.2.8.1). Catalysed by pyruvate-ferredoxin/flavodoxin oxidoreductase: nifJ.
Step 2: Pyruvate => Phosphoenolpyruvate. ATP + Pyruvate + Orthophosphate <=> AMP + Phosphoenolpyruvate + Diphosphate (R00206, EC 2.7.9.1). Catalysed by pyruvate, orthophosphate dikinase: A6A40_00705, A6A40_21685.
Step 3: Phosphoenolpyruvate => Oxaloacetate. Orthophosphate + Oxaloacetate <=> H2O + Phosphoenolpyruvate + CO2 (R00345, EC 4.1.1.31). Catalysed by phosphoenolpyruvate carboxylase: A6A40_13150.
Step 4: Oxaloacetate => (S)-Malate. (S)-Malate + NAD+ <=> Oxaloacetate + NADH + H+ (R00342, EC 1.1.1.37). Catalysed by malate dehydrogenase: mdh (A6A40_00810).
Step 5: (S)-Malate <=> Fumarate. (S)-Malate <=> Fumarate + H2O (R01082, EC 4.2.1.2). Catalysed by fumarate hydratase, class I: A6A40_19805; fumarate hydratase, class II: fumC (A6A40_06105).
Step 6: Fumarate <=> Succinate. Quinone + Succinate <=> Hydroquinone + Fumarate (R02164, EC 1.3.5.1). Catalysed by succinate dehydrogenase flavoprotein subunit: A6A40_11220; succinate dehydrogenase iron-sulfur subunit: A6A40_11215; succinate dehydrogenase cytochrome b subunit: sdhC (A6A40_11230); succinate dehydrogenase membrane anchor subunit: sdhD (A6A40_11225).
Step 7: Succinate => Succinyl-CoA. ATP + Succinate + CoA <=> ADP + Orthophosphate + Succinyl-CoA (R00405, EC 6.2.1.5). Catalysed by succinyl-CoA synthetase alpha subunit: A6A40_00800; succinyl-CoA synthetase beta subunit: A6A40_00805.
Step 8: Succinyl-CoA => 2-Oxoglutarate. Reaction R01197. No gene is listed for this step.
Step 9: 2-Oxoglutarate => Isocitrate. Isocitrate + NADP+ <=> 2-Oxoglutarate + CO2 + NADPH + H+ (R00267, EC 1.1.1.42). Catalysed by isocitrate dehydrogenase: A6A40_07165, A6A40_07205.
Step 10: Isocitrate => cis-Aconitate. Isocitrate <=> cis-Aconitate + H2O (R01900, EC 4.2.1.3). Catalysed by aconitate hydratase 2 / 2-methylisocitrate dehydratase: acnB (A6A40_30285); aconitate hydratase A / 2-methylisocitrate dehydratase: acnA (A6A40_10060).
Step 11: cis-Aconitate => Citrate. Citrate <=> cis-Aconitate + H2O (R01325, EC 4.2.1.3). Catalysed by aconitate hydratase 2 / 2-methylisocitrate dehydratase: acnB; aconitate hydratase A / 2-methylisocitrate dehydratase: acnA.
Step 12: Citrate => (3S)-Citryl-CoA. Reaction R01322. No gene is listed for this step.
Step 13: (3S)-Citryl-CoA => Oxaloacetate + Acetyl-CoA. Reaction R00354. No gene is listed for this step.

Further reactions
Acetyl-CoA => Malonyl-CoA. ATP + Acetyl-CoA + HCO3- <=> ADP + Orthophosphate + Malonyl-CoA (R00742, EC 6.4.1.2). Catalysed by acetyl-CoA carboxylase, biotin carboxylase subunit: accC (A6A40_04085), A6A40_22925; acetyl-CoA carboxylase carboxyl transferase subunit alpha: A6A40_10485; acetyl-CoA carboxylase carboxyl transferase subunit beta: A6A40_11710; acetyl-CoA carboxylase biotin carboxyl carrier protein: accB (A6A40_04080), A6A40_22930.
(S)-Methylmalonyl-CoA => (R)-Methylmalonyl-CoA. (R)-Methylmalonyl-CoA <=> (S)-Methylmalonyl-CoA (R02765, EC 5.1.99.1). Catalysed by methylmalonyl-CoA/ethylmalonyl-CoA epimerase: mce (A6A40_08510).
(R)-Methylmalonyl-CoA <=> Succinyl-CoA (R00833, EC 5.4.99.2). Catalysed by methylmalonyl-CoA mutase: A6A40_28360.
Acetoacetyl-CoA => Acetyl-CoA. 2 Acetyl-CoA <=> CoA + Acetoacetyl-CoA (R00238, EC 2.3.1.9). Catalysed by acetyl-CoA C-acetyltransferase: A6A40_09390, A6A40_19735, A6A40_28965, A6A40_29475.
CO2 => Formate. CO2 + Hydrogen <=> Formate (R12754, EC 1.17.98.5). Catalysed by formate dehydrogenase (hydrogenase) / hydrogen-dependent carbon dioxide reductase: A6A40_20065.
10-Formyltetrahydrofolate => 5,10-Methenyltetrahydrofolate. 5,10-Methenyltetrahydrofolate + H2O <=> 10-Formyltetrahydrofolate + H+ (R01655, EC 3.5.4.9). Catalysed by methylenetetrahydrofolate dehydrogenase (NADP+) / methenyltetrahydrofolate cyclohydrolase: A6A40_11635.
5,10-Methenyltetrahydrofolate => 5,10-Methylenetetrahydrofolate. 5,10-Methylenetetrahydrofolate + NADP+ <=> 5,10-Methenyltetrahydrofolate + NADPH (R01220, EC 1.5.1.5). Catalysed by methylenetetrahydrofolate dehydrogenase (NADP+) / methenyltetrahydrofolate cyclohydrolase: A6A40_11635.
5,10-Methylenetetrahydrofolate => 5-Methyltetrahydrofolate. 5-Methyltetrahydrofolate + NAD+ <=> 5,10-Methylenetetrahydrofolate + NADH + H+ (R07168, EC 1.5.1.54). Catalysed by methylenetetrahydrofolate reductase (NADH): metF (A6A40_03120).
Acetate => Acetyl-CoA. ATP + Acetate + CoA <=> AMP + Diphosphate + Acetyl-CoA (R00235, EC 6.2.1.1). Catalysed by acetyl-CoA synthetase: acs (A6A40_10025), A6A40_20225, A6A40_22105.

Compounds on the reference map, across all species
CO2; Pyruvate; Acetyl-CoA; 2-Oxoglutarate; Acetate; Oxaloacetate; Succinate; Glyoxylate; Formate; Phosphoenolpyruvate; Malonyl-CoA; Succinyl-CoA; Propanoyl-CoA; Tetrahydrofolate; Fumarate; 5,10-Methylenetetrahydrofolate; (S)-Malate; Citrate; 3-Oxopropanoate; Acetyl phosphate; Succinate semialdehyde; 10-Formyltetrahydrofolate; CO; HCO3-; Isocitrate; Acetoacetyl-CoA; cis-Aconitate; 5-Methyltetrahydrofolate; 5,10-Methenyltetrahydrofolate; (3S)-Citryl-CoA; (S)-Methylmalonyl-CoA; Crotonoyl-CoA; Propenoyl-CoA; 4-Hydroxybutanoic acid; (3S)-Citramalyl-CoA; 3-Hydroxypropanoate; (S)-3-Hydroxybutanoyl-CoA; (R)-Methylmalonyl-CoA; L-Malyl-CoA; 3-Hydroxypropionyl-CoA; L-erythro-3-Methylmalyl-CoA; 2-Methylfumaryl-CoA; 4-Hydroxybutyryl-CoA; 3-Methylfumaryl-CoA

Name of this pathway: Carbon fixation pathways in prokaryotes - Azospirillum humicireducens
KEGG pathway ahu00720
Class: Metabolism > Energy metabolism

Carbon fixation is an important pathway for autotrophs living in various environments. Plants and cyanobacteria fix CO2 as organic compounds using solar energy mainly by the reductive pentose phosphate cycle (also called Calvin cycle, Calvin-Benson cycle, or Calvin-Benson-Bassham cycle). There are, at least, five additional carbon fixation pathways known to exist in autotrophic bacteria and archaea, which differ in reducing compounds, energy source, and oxygen sensitivity of enzymes. (i) The reductive citric acid cycle (Arnon-Buchanan cycle) is found in microaerophiles and anaerobes, such as green sulfur bacteria. In one complete turn of this cycle, four molecules of CO2 are fixed by the enzymes that are sensitive to oxygen, resulting in the production of one molecule of oxaloacetate, which is itself an intermediate of the cycle. (ii) The reductive acetyl-CoA pathway (Wood-Ljungdahl pathway) is found in strictly anaerobic bacteria and archaea (Proteobacteria, Planctomycetes, Spirochaetes, and Euryarchaeota), some of which are methane-forming. A bifunctional enzyme, carbon monoxide dehydrogenase/acetyl-CoA synthase, catalyzes the reactions from CO2 to CO and from CO2 to a methyl group, and then to generate acetyl-CoA. (iii) The 3-hydroxypropionate bicycle is found in some green non-sulphur bacteria of the family Chloroflexaceae. In one complete turn of this bicycle, three molecules of bicarbonate are converted into one molecule of pyruvate. In addition, this bicycle provides the secondary benefit of useful intermediates for biosynthesis: acetyl-CoA, glyoxylate, and succinyl-CoA. (iv) The hydroxypropionate-hydroxybutyrate cycle is found in aerobic Crenarchaeota, Acidianus, Metallosphaera, and Sulfolobales. Some of the intermediates and the carboxylation reactions are the same as in the 3-hydroxypropionate bicycle. One complete turn of this cycle generates two molecules of acetyl-CoA, one of which is reutilized in the the cycle and the other is removed for cell material biosynthesis. (v) The dicarboxylate-hydroxybutyrate cycle was named after its intermediates: succinate (a kind of dicarboxylate) and hydroxybutyrate. This cycle has been found only in Ignicoccus hospitals, a strictly anaerobic hyperthermophilic archaea. Recent genome study suggests that this cycle may exist in Desulfurococcales (to which Ignicoccus belongs) and Thermoproteales (a taxon close to the origin of archaea). The first half of the cycle, from acetyl-CoA to succinate-CoA, corresponds to the reductive citric acid cycle and the latter half of the cycle, from succinate-CoA to two molecules of acetyl-CoA, corresponds to the hydroxypropionate-hydroxybutyrate cycle.

Modules complete in this genome
Phosphate acetyltransferase-acetate kinase pathway, acetyl-CoA => acetate (M00579)

Related pathways
Carbon fixation by Calvin cycle
